Vitamin B6 metabolism - Bacillus mycoides WSBC 10204
KEGG pathway bww00750
Organism: Bacillus mycoides WSBC 10204 (Prokaryotes > Bacteria > Bacilli > Bacillus)
Projected from a reference pathway through KEGG orthologs, so not all of it need apply to this organism.
Class: Metabolism > Metabolism of cofactors and vitamins

## Reactions
2-Oxo-3-hydroxy-4-phosphobutanoate <=> O-Phospho-4-hydroxy-L-threonine. O-Phospho-4-hydroxy-L-threonine + 2-Oxoglutarate <=> 2-Oxo-3-hydroxy-4-phosphobutanoate + L-Glutamate (R05085, EC 2.6.1.52). Catalysed by phosphoserine aminotransferase: serC (bwei_1793).
D-Ribose 5-phosphate + D-Glyceraldehyde 3-phosphate + L-Glutamine => Pyridoxal phosphate. D-Ribose 5-phosphate + D-Glyceraldehyde 3-phosphate + L-Glutamine <=> Pyridoxal phosphate + L-Glutamate + 3 H2O + Orthophosphate (R10089, EC 4.3.3.6). Catalysed by pyridoxal 5'-phosphate synthase pdxS subunit: pdxS (bwei_5817); pyridoxal 5'-phosphate synthase pdxT subunit: pdxT (bwei_5818).
O-Phospho-4-hydroxy-L-threonine => 4-Hydroxy-L-threonine. O-Phospho-4-hydroxy-L-threonine + H2O <=> 4-Hydroxy-L-threonine + Orthophosphate (R05086, EC 4.2.3.1). Catalysed by threonine synthase: thrC (bwei_3048).
Pyridoxal => Pyridoxal phosphate. ATP + Pyridoxal <=> ADP + Pyridoxal phosphate (R00174, EC 2.7.1.35). Catalysed by pyridoxine kinase: pdxK (bwei_4369).
Pyridoxine => Pyridoxine phosphate. ATP + Pyridoxine <=> ADP + Pyridoxine phosphate (R01909, EC 2.7.1.35). Catalysed by pyridoxine kinase: pdxK.
Pyridoxamine => Pyridoxamine phosphate. ATP + Pyridoxamine <=> ADP + Pyridoxamine phosphate (R02493, EC 2.7.1.35). Catalysed by pyridoxine kinase: pdxK.

## Modules complete in this genome
Pyridoxal phosphate biosynthesis, R5P + glyceraldehyde-3P + glutamine => pyridoxal-P (M00916)
